Organism: Mus musculus (translated from human by orthology)

Regulation collected from pathway and interaction resources:
- Atm (Serine-protein kinase ATM) acts on [this gene product] [SPIKE; PMID 17525332]
- Foxp3 (Forkhead box protein P3) regulates transcription of [this gene product] [HTRIdb; PMID 20554955]
- Stat1 induces transcription of [this gene product] [DoRothEA-A, HOCOMOCO, JASPAR, ORegAnno, PAZAR, DoRothEA confidence A; PMID 22951020]
- Binding partners, no direction known: Srpk2 [HINT, IntAct, Lit-BM-17; PMID 23602568, 34133714, 22365833, 25416956]

Target: Snrnp27
Identifier: Q8K194
Protein name: U4/U6.U5 small nuclear ribonucleoprotein 27 kDa protein